Glycerolipid metabolism in Methanosarcina vacuolata Z-761
Subsystem of KBase model GCF_000969905.1, a genome-scale metabolic model of Methanosarcina vacuolata Z-761. It holds 4 reactions and 4 genes.
The model file names no subsystems; reactions are grouped by the subsystem or pathway that their identifiers have in BiGG, VMH, KEGG or MetaCyc, so a group may be only a fragment of its pathway.

1. glycerol:NAD+ 2-oxidoreductase (rxn00762_c0), EC 1.1.1.6
   NAD + Glycerol <=> NADH + H+ + Glycerone  (cytosol)
   Genes: MSVAZ_RS02890 and MSVAZ_RS10200
   KEGG R01034

2. Glycerol:NAD+ oxidoreductase (rxn00763_c0), EC 1.1.1.-, 1.1.1.1, 1.1.1.21
   NAD + Glycerol <=> NADH + H+ + D-Glyceraldehyde  (cytosol)
   Genes: MSVAZ_RS09310
   KEGG R01036

3. D-Glyceraldehyde:NAD+ oxidoreductase (rxn01286_c0), EC 1.2.1.3
   H2O + NAD + D-Glyceraldehyde => NADH + 2 H+ + Glycerate  (cytosol)
   Genes: MSVAZ_RS09255
   KEGG R01752

4. ATP:glycerol 3-phosphotransferase (rxn00615_c0), EC 2.7.1.30
   ATP + Glycerol => ADP + H+ + Glycerol-3-phosphate  (cytosol)
   KEGG R00847